NAD(+) biosynthesis in Anopheles culicifacies

Class: Cofactor biosynthesis. Proteins placed by automatic annotation (unreviewed entries).

Sub-pathway: nicotinate D-ribonucleotide from nicotinate
Step 1 of 1: nicotinate phosphoribosyltransferase (EC 6.3.4.21). Genes: ACUA012583 (A0A182M976), ACUA028055 (A0A182MWL3)
  5-phospho-alpha-D-ribose 1-diphosphate + nicotinate + ATP + H2O = nicotinate beta-D-ribonucleotide + ADP + phosphate + diphosphate [RHEA:36163]

Sub-pathway: deamido-NAD(+) from nicotinate D-ribonucleotide
Step 1 of 1: nicotinate-nucleotide adenylyltransferase (EC 2.7.7.18). Genes: ACUA019755 (A0A182MJF6)
  nicotinate beta-D-ribonucleotide + ATP + H(+) = deamido-NAD(+) + diphosphate [RHEA:22860]

Sub-pathway: NAD(+) from deamido-NAD(+) (L-Gln route)
Step 1 of 1: NAD(+) synthase (glutamine-hydrolyzing) (EC 6.3.5.1). Genes: ACUA023281 (A0A182MPM7)
  deamido-NAD(+) + L-glutamine + ATP + H2O = L-glutamate + AMP + diphosphate + NAD(+) + H(+) [RHEA:24384]

Sub-pathway: quinolinate from L-kynurenine
Step 1 of 3: kynurenine 3-monooxygenase (EC 1.14.13.9). Genes: ACUA026015 (A0A182MTN1)
  L-kynurenine + NADPH + O2 + H(+) = 3-hydroxy-L-kynurenine + NADP(+) + H2O [RHEA:20545]
